A KEGG organism pathway
Organism: Mycolicibacterium smegmatis MC2 155 (Prokaryotes > Bacteria > Actinomycetota > Mycolicibacterium)
Genes are placed on KEGG's reference pathway by orthology. The organism may not use every step.

## Reactions
  Long-chain acyl-CoA + Primary alcohol => Wax ester. Long-chain acyl-CoA + Long-chain alcohol <=> CoA + Wax ester (R13459, EC 2.3.1.75). Catalysed by wax synthase / diacylglycerol O-acyltransferase: MSMEI_0283, MSMEI_1842, MSMEI_3844, MSMEI_3856, MSMEI_4196, MSMEI_4588, MSMEI_5104, MSMEI_6156.
  Long-chain acyl-CoA => Long-chain alcohol. Long-chain acyl-CoA + 2 NADPH + 2 H+ <=> Long-chain alcohol + 2 NADP+ + CoA (R10104, EC 1.2.1.84). Catalysed by alcohol-forming fatty acyl-CoA reductase: MSMEI_1585.

Name of this pathway: Cutin, suberine and wax biosynthesis - Mycolicibacterium smegmatis MC2 155
KEGG pathway msg00073
Class: Metabolism > Lipid metabolism
